Glycerol degradation via glycerol kinase pathway in Tepiditoga spiralis

Class: Polyol metabolism. Proteins placed by automatic annotation (unreviewed entries).

Sub-pathway: sn-glycerol 3-phosphate from glycerol
Step 1 of 1: glycerol kinase (EC 2.7.1.30). Genes: glpK (OSSY52_15210, A0A7G1G4F6)
  glycerol + ATP = sn-glycerol 3-phosphate + ADP + H(+) [RHEA:21644]
